# neviparine pharmacokinetics pathway

Organism: Canis lupus familiaris
Source: Rat Genome Database Pathway Ontology annotations
Evidence codes: ISO sequence orthology

The pathway of processing - absorption, distribution, metabolism or elimination of neviparine, a reverse transcriptase inhibitor. Genetic variations can result in changes in the availability of the drug.

Genes annotated directly: ISO from SMPDB (6):
ABCC10 ALDH1A1 CYP2B6 CYP2C41 CYP2D15 CYP3A4

Identifier: PW:0001425
Parent terms: is a neviparine drug pathway
